Target: HFM1
Organism: Homo sapiens
Evidence: text mining, prediction, high-throughput screens or automatic expansion of pathway diagrams; not curated as such by hand
Identifier: A2PYH4
Protein name: Probable ATP-dependent DNA helicase HFM1

Text-mined or predicted regulation:
1. TP53 (Cellular tumor antigen p53) induces transcription of HFM1 [ExTRI, PAZAR, DoRothEA confidence D; PMID 11319235, 15674334, 21394211]
2. E2F4 (Transcription factor E2F4) regulates transcription of HFM1 [HTRIdb, PAZAR, DoRothEA confidence D; PMID 17531812]
3. EGR1 (Early growth response protein 1) regulates transcription of HFM1 [PAZAR, DoRothEA confidence D; PMID 20690147]
4. HMGB2 (High mobility group protein B2) induces transcription of HFM1 [ExTRI; PMID 8007973]
5. TAL1 (T-cell acute lymphocytic leukemia protein 1) regulates transcription of HFM1 [PAZAR, DoRothEA confidence D; PMID 21795385]
6. ZNF263 (Zinc finger protein 263) regulates transcription of HFM1 [PAZAR, DoRothEA confidence D; PMID 19887448]
7. Transcription factors without a cited paper, each regulates transcription of HFM1: CEBPA, CTCF, E2F1, ETS1, FOS, GATA3, HNF4A, MITF, PRDM14, TFAP2C [PAZAR, DoRothEA confidence D]; SOX10 [ReMap, DoRothEA confidence D]

Intercellular roles and location: intracellular